MapMan bin: Protein homeostasis > proteolysis > metallopeptidase activities > carboxypeptidase activities > M28-class carboxypeptidase
Species: Durio zibethinus
Database: MapMan bin assignment (PLAZA 5.0)
Identifier: 19.4.5.7.3
Parent bin: Protein homeostasis > proteolysis > metallopeptidase activities > carboxypeptidase activities

Genes assigned to this bin (8):
- Duzib093G1344
- Duzib106G0200
- Duzib128G0012
- Duzib128G1669
- Duzib168G0173
- Duzib187G0032
- Duzib248G1370
- Duzib268G1390
